EMBL GEMs Methylocystis parvus OBBP: Transport, Outer Membrane Porin
Organism: Methylocystis parvus OBBP
76 reactions and 4 genes.
The model file names no subsystems; reactions are grouped by the subsystem or pathway that their identifiers have in BiGG, VMH, KEGG or MetaCyc, so a group may be only a fragment of its pathway.

- (R)-Propane-1,2-diol [extracellular space] ⇌ (R)-Propane-1,2-diol [periplasm]. (R)-Propane-1,2-diol transport via diffusion (extracellular to periplasm), no gene assigned.
- D-Glycerate 2-phosphate [extracellular space] ⇌ D-Glycerate 2-phosphate [periplasm]. D Glycerate 2 phosphate transport via diffusion extracellular to periplasm, encoded by WP_016921592.1.
- 3 Hydroxyphenylacetic acid [extracellular space] ⇌ 3 Hydroxyphenylacetic acid [periplasm]. 3 hydroxyphenylacetic acid transport via diffusion extracellular to periplasm, encoded by WP_016921592.1.
- L-alanine-D-glutamate-meso-2,6-diaminoheptanedioate [extracellular space] ⇌ L-alanine-D-glutamate-meso-2,6-diaminoheptanedioate [periplasm]. LalaDgluMdap (tripeptide) transport via diffusion (extracellular to periplasm), no gene assigned.
- 3-Phospho-D-glycerate [extracellular space] ⇌ 3-Phospho-D-glycerate [periplasm]. 3 Phospho D glycerate transport via diffusion extracellular to periplasm, encoded by WP_016921592.1.
- L-alanine-D-glutamate-meso-2,6-diaminoheptanedioate-D-alanine [extracellular space] ⇌ L-alanine-D-glutamate-meso-2,6-diaminoheptanedioate-D-alanine [periplasm]. LalaDgluMdapDala (pentapeptide) transport via diffusion (extracellular to periplasm), no gene assigned.
- 5-Dehydro-D-gluconate [extracellular space] ⇌ 5-Dehydro-D-gluconate [periplasm]. 5-Dehydro-D-gluconate transport via diffusion (extracellular to periplasm), no gene assigned.
- Cis-Aconitate [extracellular space] ⇌ Cis-Aconitate [periplasm]. Cisaconitat transport via diffusion extracellular to periplasm, encoded by WP_016921592.1.
- Acetate [extracellular space] ⇌ Acetate [periplasm]. Acetate transport via diffusion (extracellular to periplasm), encoded by WP_016920009.1.
- 2-Oxoglutarate [extracellular space] ⇌ 2-Oxoglutarate [periplasm]. Alpha-ketoglutarate transport via diffusion (extracellular to periplasm), no gene assigned.
- D-Alanyl-D-alanine [extracellular space] ⇌ D-Alanyl-D-alanine [periplasm]. D-alanyl-D-alanine (DalaDala) transport via diffusion (extracellular to periplasm), no gene assigned.
- Arsenite [extracellular space] ⇌ Arsenite [periplasm]. Arsenite transport via diffusion (extracellular to periplasm), no gene assigned.
- L-Aspartate [extracellular space] ⇌ L-Aspartate [periplasm]. L-aspartate transport via diffusion (extracellular to periplasm), no gene assigned.
- Butyrate (n-C4:0) [extracellular space] ⇌ Butyrate (n-C4:0) [periplasm]. Butyrate transport via diffusion (extracellular to periplasm), encoded by WP_016920009.1.
- Calcium [extracellular space] ⇌ Calcium [periplasm]. Calcium (Ca+2) transport via diffusion (extracellular to periplasm) (EC 3.6.3.8), encoded by WP_016920009.1.
- Cadmium [extracellular space] ⇌ Cadmium [periplasm]. Cadmium (Cd+2) transport via diffusion (extracellular to periplasm), encoded by WP_016920009.1.
- Cellobiose [extracellular space] ⇌ Cellobiose [periplasm]. Cellobiose transport transport via diffusion extracellular to periplasm, encoded by WP_016921592.1.
- Cellobiose [periplasm] → Cellobiose [cytosol]. Cellobiose transport via permease, no gene assigned.
- Chloride [extracellular space] ⇌ Chloride [periplasm]. Chloride (Cl-1) transport via diffusion (extracellular to periplasm), encoded by WP_016920009.1.
- CO2 [extracellular space] ⇌ CO2 [periplasm]. CO2 transport via diffusion (extracellular to periplasm), encoded by WP_016920009.1.
- Co2+ [extracellular space] ⇌ Co2+ [periplasm]. Cobalt (Co+2) transport via diffusion (extracellular to periplasm), encoded by WP_016920009.1.
- Cu2+ [extracellular space] ⇌ Cu2+ [periplasm]. Copper (Cu+2) transport via diffusion (extracellular to periplasm), encoded by WP_016920009.1.
- Cu+ [extracellular space] ⇌ Cu+ [periplasm]. Copper (Cu+1) transport via diffusion (extracellular to periplasm), encoded by WP_016920009.1.
- D Arabinose [extracellular space] ⇌ D Arabinose [periplasm]. D-arabinose transport via diffusion (extracellular to periplasm), encoded by WP_016921592.1.
- Decanoate (n-C10:0) [extracellular space] ⇌ Decanoate (n-C10:0) [periplasm]. Decanoate transport via diffusion (extracellular to periplasm), no gene assigned.
- Deoxyribose [extracellular space] ⇌ Deoxyribose [periplasm]. Deoxyribose transport via diffusion extracellular to periplasm, encoded by WP_016921592.1.
- Ethanol [extracellular space] ⇌ Ethanol [periplasm]. Ethanol transport via diffusion (extracellular to periplasm), encoded by WP_016920009.1.
- Fe2+ [extracellular space] ⇌ Fe2+ [periplasm]. Iron (II) transport via diffusion (extracellular to periplasm), encoded by WP_016920009.1.
- Fe3+ [extracellular space] ⇌ Fe3+ [periplasm]. Iron (III) transport via diffusion (extracellular to periplasm), encoded by WP_016920009.1.
- Formamide [extracellular space] ⇌ Formamide [periplasm]. Formamide transport via diffusion extracellular to periplasm, encoded by WP_016921592.1.
- Formate [extracellular space] ⇌ Formate [periplasm]. Formate transport via diffusion (extracellular to periplasm), encoded by WP_016920009.1.
- Fumarate [extracellular space] ⇌ Fumarate [periplasm]. Fumarate transport via diffusion (extracellular to periplasm), no gene assigned.
- D-Glucuronate [extracellular space] ⇌ D-Glucuronate [periplasm]. D-glucuronat transport via diffusion (extracellular to periplasm), encoded by WP_016920009.1.
- Glycerol [extracellular space] ⇌ Glycerol [periplasm]. Glycerol transport via diffusion (extracellular to periplasm), encoded by WP_016920009.1.
- Reduced glutathione [extracellular space] ⇌ Reduced glutathione [periplasm]. Glutathione transport via diffusion (extracellular to periplasm), no gene assigned.
- H2O [extracellular space] ⇌ H2O [periplasm]. H2O transport via diffusion (extracellular to periplasm), encoded by WP_016918899.1 or WP_016920009.1 or WP_081495629.1 (can also be spontaneous).
- H2 [extracellular space] ⇌ H2 [periplasm]. Hydrogen transport via diffusion (extracellular to periplasm), encoded by WP_016920009.1.
- H+ [extracellular space] ⇌ H+ [periplasm]. Proton transport via diffusion (extracellular to periplasm), encoded by WP_016920009.1.
- Hexanoate (n-C6:0) [extracellular space] ⇌ Hexanoate (n-C6:0) [periplasm]. Hexanoate transport via diffusion (extracellular to periplasm), no gene assigned.
- Hypoxanthine [extracellular space] ⇌ Hypoxanthine [periplasm]. Hypoxanthine transport via diffusion (extracellular to periplasm), encoded by WP_016920009.1.
- Isocitrate [extracellular space] ⇌ Isocitrate [periplasm]. Citrate transport via diffusion extracellular to periplasm, encoded by WP_016921592.1.
- L-Isoleucine [extracellular space] ⇌ L-Isoleucine [periplasm]. L-isoleucine transport via diffusion (extracellular to periplasm), encoded by WP_016920009.1.
- Indole [extracellular space] ⇌ Indole [periplasm]. Indole transport via diffusion (extracellular to periplasm), no gene assigned.
- Potassium [extracellular space] ⇌ Potassium [periplasm]. Potassium transport via diffusion (extracellular to periplasm), encoded by WP_016920009.1.
- L-alanine-D-glutamate [extracellular space] ⇌ L-alanine-D-glutamate [periplasm]. L-alanyl-D-glutamate transport via diffusion (extracellular to periplasm), no gene assigned.
- L-Leucine [extracellular space] ⇌ L-Leucine [periplasm]. L-leucine transport via diffusion (extracellular to periplasm), encoded by WP_016920009.1.
- D-Malate [extracellular space] ⇌ D-Malate [periplasm]. D-Malate transport via diffusion (extracellular to periplasm), no gene assigned.
- Melibiose [extracellular space] ⇌ Melibiose [periplasm]. Melibiose transport via diffusion (extracellular to periplasm), no gene assigned.
- Methanol [extracellular space] ⇌ Methanol [periplasm]. Methanol transport via diffusion (extracellular to periplasm), encoded by WP_016920009.1.
- Magnesium [extracellular space] ⇌ Magnesium [periplasm]. Magnesium (Mg+2) transport via diffusion (extracellular to periplasm), encoded by WP_016920009.1.
- Mn2+ [extracellular space] ⇌ Mn2+ [periplasm]. Manganese (Mn+2) transport via diffusion (extracellular to periplasm), encoded by WP_016920009.1.
- Molybdate [extracellular space] ⇌ Molybdate [periplasm]. Molybdate transport via diffusion (extracellular to periplasm), encoded by WP_016920009.1.
- Nitrous oxide [extracellular space] ⇌ Nitrous oxide [periplasm]. Nitrious oxide transport via diffusion (extracellular to periplasm), no gene assigned.
- Sodium [extracellular space] ⇌ Sodium [periplasm]. Sodium transport via diffusion (extracellular to periplasm), encoded by WP_016920009.1.
- Ammonium [extracellular space] ⇌ Ammonium [periplasm]. Ammonia transport via diffusion (extracellular to periplasm), encoded by WP_016920009.1 (can also be spontaneous).
- Nickel [extracellular space] ⇌ Nickel [periplasm]. Nickel transport via diffusion (extracellular to periplasm), encoded by WP_016920009.1.
- Nitrite [extracellular space] ⇌ Nitrite [periplasm]. Nitrite transport via diffusion (extracellular to periplasm), encoded by WP_016920009.1.
- Nitrate [extracellular space] ⇌ Nitrate [periplasm]. Nitrate transport via diffusion (extracellular to periplasm), encoded by WP_016920009.1.
- Oxaloacetate [extracellular space] ⇌ Oxaloacetate [periplasm]. Oxaloacetate transport via diffusion extracellular to periplasm (EC 5.3.2.2), encoded by WP_016921592.1.
- Octanoate (n-C8:0) [extracellular space] ⇌ Octanoate (n-C8:0) [periplasm]. Octanoate transport via diffusion (extracellular to periplasm), no gene assigned.
- Orotate [extracellular space] ⇌ Orotate [periplasm]. Orotate transport via diffusion (extracellular to periplasm), no gene assigned.
- Phosphate [extracellular space] ⇌ Phosphate [periplasm]. Phosphate transport via diffusion (extracellular to periplasm), encoded by WP_016920009.1.
- Propionate (n-C3:0) [extracellular space] ⇌ Propionate (n-C3:0) [periplasm]. Propionate transport via diffusion, encoded by WP_016920009.1.
- L-Prolinylglycine [extracellular space] ⇌ L-Prolinylglycine [periplasm]. L-Prolinylglycine transport via diffusion (extracellular to periplasm), no gene assigned.
- L-Proline [extracellular space] ⇌ L-Proline [periplasm]. L-proline transport via diffusion (extracellular to periplasm), no gene assigned.
- Putrescine [extracellular space] ⇌ Putrescine [periplasm]. Putrescine transport via diffusion (extracellular to periplasm), no gene assigned.
- Pyruvate [extracellular space] ⇌ Pyruvate [periplasm]. Pyruvate transport via diffusion (extracellular to periplasm), encoded by WP_016920009.1.
- Raffinose [extracellular space] ⇌ Raffinose [periplasm]. Raffinose transport transport via diffusion extracellular to periplasm, encoded by WP_016921592.1.
- Sulfite [extracellular space] ⇌ Sulfite [periplasm]. Sulfite transport via diffusion (extracellular to periplasm), encoded by WP_016920009.1.
- Sulfate [extracellular space] ⇌ Sulfate [periplasm]. Sulfate transport via diffusion (extracellular to periplasm), encoded by WP_016920009.1.
- D-tartrate [extracellular space] ⇌ D-tartrate [periplasm]. D-tartrate transport via diffusion (extracellular to periplasm), no gene assigned.
- Taurine [extracellular space] ⇌ Taurine [periplasm]. Taurine transport via diffusion (extracellular to periplasm), encoded by WP_016920009.1.
- Tetrathionate [extracellular space] ⇌ Tetrathionate [periplasm]. Tetrathionate transport via diffusion extracellular to periplasm, encoded by WP_016921592.1.
- Thiosulfate [extracellular space] ⇌ Thiosulfate [periplasm]. Thiosulfate transport via diffusion (extracellular to periplasm), encoded by WP_016920009.1.
- L-Valine [extracellular space] ⇌ L-Valine [periplasm]. L-valine transport via diffusion (extracellular to periplasm), encoded by WP_016920009.1.
- Zinc [extracellular space] ⇌ Zinc [periplasm]. Zinc (Zn+2) transport via diffusion (extracellular to periplasm), encoded by WP_016920009.1.